CDP-diacylglycerol biosynthesis in Hyaloscypha variabilis F

Class: Phospholipid metabolism. Proteins placed by automatic annotation (unreviewed entries).

Sub-pathway: CDP-diacylglycerol from sn-glycerol 3-phosphate
Step 3 of 3: phosphatidate cytidylyltransferase (EC 2.7.7.41). Genes: L207DRAFT_465481 (A0A2J6RBN8)
  a 1,2-diacyl-sn-glycero-3-phosphate + CTP + H(+) = a CDP-1,2-diacyl-sn-glycerol + diphosphate [RHEA:16229]

Not placed at a step:
Other members. Genes: L207DRAFT_560973 (A0A2J6S9P7)
